Organism: Usitatibacter palustris. Proteins placed by automatic annotation (unreviewed entries).

Sub-pathway: phosphatidylglycerol from CDP-diacylglycerol
Step 2 of 2: phosphatidylglycerophosphatase (EC 3.1.3.27). Genes: pgpA (DSM104440_01536, A0A6M4H548)
  a 1,2-diacyl-sn-glycero-3-phospho-(1'-sn-glycero-3'-phosphate) + H2O = a 1,2-diacyl-sn-glycero-3-phospho-(1'-sn-glycerol) + phosphate [RHEA:33751]

Pathway: phosphatidylglycerol biosynthesis (phospholipid metabolism) in Usitatibacter palustris.
